Base excision repair - Prochlorococcus sp. MIT 0604
KEGG pathway prc03410
Organism: Prochlorococcus sp. MIT 0604 (Prokaryotes > Bacteria > Cyanobacteriota > Prochlorococcus)
The steps and any description are KEGG's general ones. This genome's genes are matched to them by orthology.
Class: Genetic Information Processing > Replication and repair

## Genes
* EW14_0894: Endonuclease III [K10773; EC 3.2.2.-, 4.2.99.18]
* EW14_0278: DNA-3-methyladenine glycosylase II [K03652; EC 3.2.2.21]
* EW14_0375: Formamidopyrimidine-DNA glycosylase [K10563; EC 3.2.2.23, 4.2.99.18]
* EW14_0749: Uracil-DNA glycosylase [K21929; EC 3.2.2.27]
* EW14_0529: Exodeoxyribonuclease III [K01142; EC 3.1.11.2]
* EW14_1372: DNA polymerasee I [K02335; EC 2.7.7.7]
